Urea degradation in Photorhabdus khanii NC19

Class: Nitrogen metabolism. Proteins placed by automatic annotation (unreviewed entries).

Sub-pathway: CO(2) and NH(3) from urea (urease route)
Step 1 of 1: urease (EC 3.5.1.5). Genes: ureB (PTE_02817, W3V4K2), ureA (PTE_02818, W3V4U2), ureC (PTE_02816, W3V6W3)
  urea + 2 H2O + H(+) = hydrogencarbonate + 2 NH4(+) [RHEA:20557]
